Pathway: Phenylalanine metabolism - Sporomusa acidovorans
KEGG pathway sacv00360
Organism: Sporomusa acidovorans (Prokaryotes > Bacteria > other Bacillota > Sporomusa)
Projected from a reference pathway through KEGG orthologs, so not all of it need apply to this organism.
Only part of this genome's gene assignments is listed here.
Class: Metabolism > Amino acid metabolism

## Reactions
* 2-Hydroxy-2,4-pentadienoate => 4-Hydroxy-2-oxopentanoate. 2-Hydroxy-2,4-pentadienoate + H2O <=> 4-Hydroxy-2-oxopentanoate (R02601, EC 4.2.1.80). Catalysed by 2-keto-4-pentenoate hydratase: tesE (SPACI_032860).
* Phenylacetic acid => Phenylacetyl-CoA. ATP + Phenylacetic acid + CoA <=> AMP + Diphosphate + Phenylacetyl-CoA (R02539, EC 6.2.1.30). Catalysed by phenylacetate-CoA ligase: paaK_1 (SPACI_031050), paaK_2 (SPACI_053990).
* (3S)-3-Hydroxyadipyl-CoA => 3-Oxoadipyl-CoA. (3S)-3-Hydroxyadipyl-CoA + NAD+ <=> 3-Oxoadipyl-CoA + NADH + H+ (R06941, EC 1.1.1.157). Catalysed by 3-hydroxybutyryl-CoA dehydrogenase: hbd_2 (SPACI_014870).
* trans-Cinnamate => Phenylpropanoate. Phenylpropanoate + NAD+ <=> trans-Cinnamate + NADH + H+ (R02252, EC 1.3.1.31). Catalysed by 2-enoate reductase: fldZ_1 (SPACI_037400).
* alpha-Oxo-benzeneacetic acid => Benzoyl-CoA. alpha-Oxo-benzeneacetic acid + CoA + NAD+ <=> Benzoyl-CoA + CO2 + NADH + H+ (R02450, EC 1.2.1.58). Catalysed by phenylglyoxylate dehydrogenase alpha subunit: padG_2 (SPACI_045400); phenylglyoxylate dehydrogenase beta subunit: padI_2 (SPACI_045380); phenylglyoxylate dehydrogenase epsilon subunit: padH (SPACI_045390).
* Phenylacetyl-CoA => Phenylacetic acid. Phenylacetyl-CoA + H2O <=> Phenylacetic acid + CoA (R09840, EC 3.1.2.-). Catalysed by acyl-CoA thioesterase: paaI_1 (SPACI_004920).
* Phenylpyruvate <=> L-Phenylalanine. L-Phenylalanine + 2-Oxoglutarate <=> Phenylpyruvate + L-Glutamate (R00694, EC 2.6.1.1, 2.6.1.9). Catalysed by aspartate aminotransferase: SPACI_013570; histidinol-phosphate aminotransferase: hisC_4 (SPACI_033820); aspartate aminotransferase: aspC (SPACI_036230).
* D-Phenylalanine <=> Phenylpyruvate. D-Phenylalanine + 2-Oxoglutarate <=> Phenylpyruvate + D-Glutamate (R01582, EC 2.6.1.21). Catalysed by D-alanine transaminase: dat (SPACI_031650).
